Organism: Chinchilla lanigera
Source: Rat Genome Database Pathway Ontology annotations
Evidence codes: ISO sequence orthology

Genes annotated directly: ISO from SMPDB (20):
- Acaca (acetyl-CoA carboxylase alpha)
- Acat1 (acetyl-CoA acetyltransferase 1)
- Acot12 (acyl-CoA thioesterase 12)
- Acss2 (acyl-CoA synthetase short chain family member 2)
- Acyp1 (acylphosphatase 1)
- Aldh2 (aldehyde dehydrogenase 2 family member)
- Dlat (dihydrolipoamide S-acetyltransferase)
- Dld (dihydrolipoamide dehydrogenase)
- Glo1 (glyoxalase I)
- Grhpr (glyoxylate and hydroxypyruvate reductase)
- Hagh (hydroxyacylglutathione hydrolase)
- Ldhd (lactate dehydrogenase D)
- Mdh1 (malate dehydrogenase 1)
- Me1 (malic enzyme 1)
- Me2 (malic enzyme 2)
- Pc (pyruvate carboxylase)
- Pck1 (phosphoenolpyruvate carboxykinase 1)
- Pdha1 (pyruvate dehydrogenase E1 subunit alpha 1)
- Pdhb (pyruvate dehydrogenase E1 subunit beta)
- Pklr (pyruvate kinase L/R)

Further genes annotated to more specific terms (16):
Aco2 Cs Dlst Fh Idh3a Idh3b Idh3g Mdh2 Mpc1 Ogdh Sdha Sdhb Sdhc Sdhd Suclg1 Suclg2

Pathway: pyruvate decarboxylase deficiency pathway
Identifier: PW:0001752
Synonyms: pyruvate dehydrogenase complex deficiency pathway; pyruvate dehydrogenase deficiency pathway
Parent terms: is a inborn error of pyruvate metabolism pathway
Child terms with annotated genes: pyruvate dehydrogenase E1 deficiency pathway (20); pyruvate dehydrogenase E2 deficiency pathway (21); pyruvate dehydrogenase E3 deficiency pathway (21)
